# Pinene, camphor and geraniol degradation - Gimesia maris
KEGG pathway gmr00907
Organism: Gimesia maris (Prokaryotes > Bacteria > Planctomycetota > Gimesia)
The steps and any description are KEGG's general ones. This genome's genes are matched to them by orthology.
Class: Metabolism > Metabolism of terpenoids and polyketides

Reactions
- Geraniol => Geranial. Geraniol + NADP+ <=> Geranial + NADPH + H+ (R03581, EC 1.1.1.183). Catalysed by alcohol/geraniol dehydrogenase (NADP+): ahr (GmarT_07270).
- Nerol => cis-Citral. Nerol + NADP+ <=> cis-Citral + NADPH + H+ (R08083, EC 1.1.1.183). Catalysed by alcohol/geraniol dehydrogenase (NADP+): ahr.
